MapMan bin: Cell cycle organisation > DNA replication > telomere replication
Species: Capsicum annuum
Database: MapMan bin assignment (PLAZA 5.0)
Identifier: 13.2.5
Parent bin: Cell cycle organisation > DNA replication
Child terms with annotated genes: Cell cycle organisation > DNA replication > telomere replication > telomerase ribonucleoprotein complex (5); Cell cycle organisation > DNA replication > telomere replication > telomere integrity maintenance complex (3); Cell cycle organisation > DNA replication > telomere replication > telomeric dsDNA-binding protein (12)

Cell cycle organisation > DNA replication > telomere replication > telomerase ribonucleoprotein complex (5):
CAN.G406.3 CAN.G93.11 CAN.G660.38 CAN.G406.2 CAN.G1820.1

Cell cycle organisation > DNA replication > telomere replication > telomere integrity maintenance complex (3):
- CAN.G210.12
- CAN.G14.12
- CAN.G410.16

Cell cycle organisation > DNA replication > telomere replication > telomeric dsDNA-binding protein (12):
CAN.G394.65, CAN.G128.17, CAN.G1366.18, CAN.G1013.32, CAN.G837.1, CAN.G874.78, CAN.G631.53, CAN.G862.28, CAN.G622.6, CAN.G1039.1, CAN.G585.14, CAN.G250.9
